Organism: Pseudonocardia broussonetiae. Proteins placed by automatic annotation (unreviewed entries).

Member: beta-ketoacyl-[acyl-carrier-protein] synthase III (EC 2.3.1.180). Genes: fabH (HOP40_17500, A0A6M6JJP8)
  malonyl-[ACP] + acetyl-CoA + H(+) = 3-oxobutanoyl-[ACP] + CO2 + CoA [RHEA:12080]
Member: 3-oxoacyl-[acyl-carrier-protein] reductase (EC 1.1.1.100). Genes: fabG (HOP40_01485, A0A6M6JCK4)
  a (3R)-hydroxyacyl-[ACP] + NADP(+) = a 3-oxoacyl-[ACP] + NADPH + H(+) [RHEA:17397]
Other members. Genes: acpP (HOP40_17495, A0A6M6JL79), HOP40_26855 (A0A6M6JNL7), HOP40_31540 (A0A6M6JNY3), HOP40_29365 (A0A6M6JQ21)

Pathway: fatty acid biosynthesis (lipid metabolism) in Pseudonocardia broussonetiae.
